Leptotrichia wadei JCM16777
===========================

Carbohydrate-active enzymes of this genome, by CAZy family (locus or protein name [GenBank protein]).
Taxonomy ID: 157687
Lineage: cellular organisms; Bacteria; Fusobacteriati; Fusobacteriota; Fusobacteriia; Fusobacteriales; Leptotrichiaceae; Leptotrichia
Glycoside Hydrolases (GH) in 18 proteins; GlycosylTransferases (GT) in 31 proteins; Polysaccharide Lyases (PL) in 1 proteins; Carbohydrate Esterases (CE) in 3 proteins

GH1 (2): JCM16777_2114 [BBM43841.1]; JCM16777_2124 [BBM43851.1]
GH4 (2): JCM16777_0922 (MalH) [BBM42673.1]; JCM16777_0774 [BBM42525.1]
GH13 (5): JCM16777_1436 [BBM43186.1]; JCM16777_2051 [BBM43784.1]; JCM16777_0923 [BBM42674.1]; JCM16777_1196 [BBM42946.1]; JCM16777_1553 [BBM43301.1]
GH16 (1): JCM16777_2061 [BBM43794.1]
GH25 (1): JCM16777_1874 [BBM43611.1]
GH32 (1): JCM16777_0885 [BBM42636.1]
GH39 (1): JCM16777_1889 [BBM43626.1]
GH57 (1): JCM16777_1740 [BBM43479.1]
GH77 (1): JCM16777_1251 [BBM43001.1]
GH108 (1): JCM16777_1714 [BBM43457.1]
GH135 (1): JCM16777_0006 (fragment) [BBM41783.1]
GH170 (1): JCM16777_0770 [BBM42521.1]
GT2 (9): JCM16777_1239 [BBM42989.1]; JCM16777_0126 [BBM41902.1]; JCM16777_0136 [BBM41912.1]; JCM16777_0407 [BBM42158.1]; JCM16777_1179 [BBM42929.1]; JCM16777_1738 [BBM43477.1]; JCM16777_0131 [BBM41907.1]; JCM16777_2062 [BBM43795.1]; JCM16777_0133 [BBM41909.1]
GT2+GT2 (1): JCM16777_2154 [BBM43871.1]
GT4 (3): JCM16777_1893 [BBM43630.1]; JCM16777_2157 [BBM43874.1]; JCM16777_1892 [BBM43629.1]
GT5 (1): JCM16777_2136 [BBM43857.1]
GT9 (4): JCM16777_2160 [BBM43877.1]; JCM16777_2156 [BBM43873.1]; JCM16777_2155 [BBM43872.1]; JCM16777_2014 [BBM43748.1]
GT19 (1): JCM16777_1363 [BBM43113.1]
GT28 (1): JCM16777_2105 [BBM43832.1]
GT30 (1): JCM16777_0671 [BBM42422.1]
GT32 (1): JCM16777_0405 [BBM42156.1]
GT35 (2): JCM16777_1491 [BBM43241.1]; JCM16777_0456 [BBM42207.1]
GT51 (1): JCM16777_0864 [BBM42615.1]
GT100 (1): JCM16777_2151 [BBM43868.1]
GT111 (1): JCM16777_0127 [BBM41903.1]
GT119 (2): JCM16777_1667 (MrdB) [BBM43410.1]; JCM16777_2106 [BBM43833.1]
GT121 (1): JCM16777_2159 [BBM43876.1]
GTnc (1): JCM16777_2158 [BBM43875.1]
PL1 (1): JCM16777_1285 [BBM43035.1]
CE4 (1): JCM16777_1755 [BBM43494.1]
CE9 (1): JCM16777_2054 [BBM43787.1]
CE11 (1): JCM16777_1367 (LpxC) [BBM43117.1]